# Carbohydrate metabolism > sorbitol metabolism

Organism: Quercus lobata
Source: MapMan bin assignment (PLAZA 5.0)

Carbohydrate metabolism > sorbitol metabolism > aldose 6-phosphate reductase (2):
LOC115968599, QL11p046545

Carbohydrate metabolism > sorbitol metabolism > sorbitol dehydrogenase (3):
- LOC115960265 (sorbitol dehydrogenase-like)
- LOC115960266 (sorbitol dehydrogenase)
- LOC115960268 (L-idonate 5-dehydrogenase-like)

Identifier: 3.5
Parent bin: Carbohydrate metabolism
Child terms with annotated genes: Carbohydrate metabolism > sorbitol metabolism > aldose 6-phosphate reductase (2); Carbohydrate metabolism > sorbitol metabolism > sorbitol dehydrogenase (3)
